EMBL GEMs Pelobacter propionicus DSM 2379: Valine, leucine, and isoleucine metabolism
Organism: Pelobacter propionicus DSM 2379
14 reactions and 12 genes.
The model file names no subsystems; reactions are grouped by the subsystem or pathway that their identifiers have in BiGG, VMH, KEGG or MetaCyc, so a group may be only a fragment of its pathway.

1. 2-aceto-2-hydroxybutanoate synthase (ACHBS), EC 2.2.1.6
   2-Oxobutanoate + H+ + Pyruvate => (S)-2-Aceto-2-hydroxybutanoate + CO2  (cytosol)
   Genes: (WP_011735561.1 and WP_011736419.1) or (WP_011735561.1 and WP_083761271.1) or (WP_011736416.1 and WP_011736417.1)

2. Ketol-acid reductoisomerase (2-Acetolactate) (KARA2), EC 1.1.1.86
   (S)-2-Aceto-2-hydroxybutanoate + H+ + NADPH <=> (R)-2,3-Dihydroxy-3-methylpentanoate + NADP+  (cytosol)
   Genes: WP_011736414.1

3. Dihydroxy-acid dehydratase (2,3-dihydroxy-3-methylpentanoate) (DHAD2), EC 4.2.1.9
   (R)-2,3-Dihydroxy-3-methylpentanoate => (S)-3-Methyl-2-oxopentanoate + H2O  (cytosol)
   Genes: WP_011736418.1

4. Isoleucine transaminase (ILETA), EC 2.6.1.42
   2-Oxoglutarate + L-Isoleucine <=> (S)-3-Methyl-2-oxopentanoate + L-Glutamate  (cytosol)
   Genes: WP_011735248.1

5. Leucine transaminase (LEUTA), EC 2.6.1.67
   2-Oxoglutarate + L-Leucine <=> 4-Methyl-2-oxopentanoate + L-Glutamate  (cytosol)
   Genes: WP_011735248.1

6. Valine transaminase (VALTA), EC 2.6.1.6
   2-Oxoglutarate + L-Valine <=> 3-Methyl-2-oxobutanoate + L-Glutamate  (cytosol)
   Genes: WP_011735248.1

7. 2-isopropylmalate synthase (IPPS), EC 2.3.3.13
   3-Methyl-2-oxobutanoate + Acetyl-CoA + H2O => 3-Carboxy-3-hydroxy-4-methylpentanoate + CoA + H+  (cytosol)
   Genes: WP_011734424.1

8. 2-isopropylmalate hydratase (IPPMIb), EC 4.2.1.33
   2-Isopropylmaleate + H2O <=> 3-Carboxy-3-hydroxy-4-methylpentanoate  (cytosol)
   Genes: WP_011734567.1 and WP_011734568.1

9. Acetolactate synthase (ACLS), EC 2.2.1.6
   H+ + 2 Pyruvate => (S)-2-Acetolactate + CO2  (cytosol)
   Genes: (WP_011735561.1 and WP_011736419.1) or (WP_011735561.1 and WP_083761271.1) or (WP_011736416.1 and WP_011736417.1)

10. Ketol-acid reductoisomerase (2,3-dihydroxy-3-methylbutanoate) (KARA1), EC 1.1.1.86
   (R)-2,3-Dihydroxy-3-methylbutanoate + NADP+ <=> (S)-2-Acetolactate + H+ + NADPH  (cytosol)
   Genes: WP_011736414.1

11. Dihydroxy-acid dehydratase (2,3-dihydroxy-3-methylbutanoate) (DHAD1), EC 4.2.1.9
   (R)-2,3-Dihydroxy-3-methylbutanoate => 3-Methyl-2-oxobutanoate + H2O  (cytosol)
   Genes: WP_011736418.1

12. 3-isopropylmalate dehydrogenase (IPMD), EC 1.1.1.85
   3-Carboxy-2-hydroxy-4-methylpentanoate + NAD+ => 3-Carboxy-4-methyl-2-oxopentanoate + H+ + NADH  (cytosol)
   Genes: WP_011734000.1

13. 2-Oxo-4-methyl-3-carboxypentanoate decarboxylation (OMCDC), EC 1.1.1.85
   3-Carboxy-4-methyl-2-oxopentanoate + H+ => 4-Methyl-2-oxopentanoate + CO2  (cytosol)
   Genes: none (spontaneous)

14. 3-isopropylmalate dehydratase (IPPMIa), EC 4.2.1.33
   3-Carboxy-2-hydroxy-4-methylpentanoate <=> 2-Isopropylmaleate + H2O  (cytosol)
   Genes: WP_011734567.1 and WP_011734568.1